MapMan bin: Photosynthesis > photophosphorylation > photosystem II > photosynthetic acclimation > non-photochemical quenching (NPQ) > qE/qZ-type quenching > xanthophyll cycle
Species: Setaria viridis
Database: MapMan bin assignment (PLAZA 5.0)
Identifier: 1.1.1.5.3.1.2
Parent bin: Photosynthesis > photophosphorylation > photosystem II > photosynthetic acclimation > non-photochemical quenching (NPQ) > qE/qZ-type quenching
Child terms with annotated genes: Photosynthesis > photophosphorylation > photosystem II > photosynthetic acclimation > non-photochemical quenching (NPQ) > qE/qZ-type quenching > xanthophyll cycle > violaxanthin de-epoxidase (VDE) (1); Photosynthesis > photophosphorylation > photosystem II > photosynthetic acclimation > non-photochemical quenching (NPQ) > qE/qZ-type quenching > xanthophyll cycle > zeaxanthin epoxidase (ZEP) (2)

Photosynthesis > photophosphorylation > photosystem II > photosynthetic acclimation > non-photochemical quenching (NPQ) > qE/qZ-type quenching > xanthophyll cycle > violaxanthin de-epoxidase (VDE) (1):
LOC117863445

Photosynthesis > photophosphorylation > photosystem II > photosynthetic acclimation > non-photochemical quenching (NPQ) > qE/qZ-type quenching > xanthophyll cycle > zeaxanthin epoxidase (ZEP) (2):
- LOC117863401 (zeaxanthin epoxidase, chloroplastic)
- Sevir.7G124900
